A KEGG organism pathway
Organism: Rhizobium etli bv. mimosae Mim1 (Prokaryotes > Bacteria > Alphaproteobacteria > Rhizobium)
Genes are placed on KEGG's reference pathway by orthology. The organism may not use every step.

[Genes]
* REMIM1_CH02805: Asp/Glu/hydantoin racemase protein [K01779; EC 5.1.1.13]

[Compounds on the reference map, across all species]
L-Serine; Viomycin; Bleomycin B2; Microcystin LR; Gramicidin S; Pristinamycin IA; Mycosubtilin; Tyrocidine; Fengycin; Surfactin; Lichenysin D; Iturin A; Bacillomycin D; Syringomycin; Bacitracin A; Aminomalonyl-[acp]; Colibactin

Name of this pathway: Nonribosomal peptide structures - Rhizobium etli bv. mimosae Mim1
KEGG pathway rel01054
Class: Metabolism > Metabolism of terpenoids and polyketides
